One subsystem of EMBL GEMs Desulfotignum balticum DSM 7044, a genome-scale metabolic model of Desulfotignum balticum DSM 7044: 4 reactions and 6 genes.
The model file names no subsystems; reactions are grouped by the subsystem or pathway that their identifiers have in BiGG, VMH, KEGG or MetaCyc, so a group may be only a fragment of its pathway.

1. FRD5, EC 1.3.99.1
   Fumarate + Menaquinol 6 -> Succinate + Menaquinone 6  (cytosol)
   Genes: WP_006966075.1 and WP_006966076.1 and WP_024333917.1

2. Pyruvate carboxylase, EC 6.4.1.1
   ATP + Bicarbonate + Pyruvate -> ADP + H+ + Oxaloacetate + Phosphate  (cytosol)
   Genes: WP_006966625.1 or WP_024336644.1

3. Pyruvate dehydrogenase (dihydrolipoamide dehydrogenase) reversible, EC 1.8.1.4
   Nicotinamide adenine dinucleotide + Dihydrolipoamide -> H+ + Nicotinamide adenine dinucleotide - reduced + Lipoamide  (cytosol)
   Genes: WP_024334867.1

4. Oxoglutarate dehydrogenase (lipoamide), EC 1.2.4.2
   2-Oxoglutarate + H+ + Lipoamide <-> CO2 + S Succinyldihydrolipoamide  (cytosol)

Subsystem: TCA cycle